Organism: Chenopodium quinoa
Source: MapMan bin assignment (PLAZA 5.0)

Genes assigned to this bin (2):
- AUR62023928
- AUR62038311

MapMan bin: RNA biosynthesis > RNA polymerase II-dependent transcription > transcription co-activation > MEDIATOR complex > tail module > component MED2/MED29/MED32
Identifier: 15.3.4.4.3.1
Parent bin: RNA biosynthesis > RNA polymerase II-dependent transcription > transcription co-activation > MEDIATOR complex > tail module
